# Vesicle trafficking > post-Golgi trafficking > vesicle tethering > Golgin-mediated tethering > golgin (GC3/GC4)

Organism: Lonicera japonica
Source: MapMan bin assignment (PLAZA 5.0)

Genes assigned to this bin (1):
- Lj7A506T70

Identifier: 22.3.4.10.5
Parent bin: Vesicle trafficking > post-Golgi trafficking > vesicle tethering > Golgin-mediated tethering
